Pathway: Biosynthesis of various plant secondary metabolites - Enterococcus thailandicus
KEGG pathway eth00999
Organism: Enterococcus thailandicus (Prokaryotes > Bacteria > Bacilli > Enterococcus)
Projected from a reference pathway through KEGG orthologs, so not all of it need apply to this organism.
Class: Metabolism > Biosynthesis of other secondary metabolites

Reactions:
L-Methionine => S-Adenosyl-L-methionine. Orthophosphate + Diphosphate + S-Adenosyl-L-methionine <=> ATP + L-Methionine + H2O (R00177, EC 2.5.1.6). Catalysed by S-adenosylmethionine synthetase: CK496_11445.
cis-beta-D-Glucosyl-2-hydroxycinnamate => cis-2-Hydroxycinnamate. cis-beta-D-Glucosyl-2-hydroxycinnamate + H2O <=> cis-2-Hydroxycinnamate + D-Glucose (R04998, EC 3.2.1.21). Catalysed by beta-glucosidase: CK496_06730, CK496_06850, CK496_09255; beta-glucosidase: CK496_06140.
